S-adenosyl-L-methionine biosynthesis in Anaerobacillus isosaccharinicus

Class: Amino-acid biosynthesis. Proteins placed by automatic annotation (unreviewed entries).

Sub-pathway: S-adenosyl-L-methionine from L-methionine
Step 1 of 1: methionine adenosyltransferase (EC 2.5.1.6). Genes: metK (AWH56_013445, A0A1S2LAR2)
  L-methionine + ATP + H2O = S-adenosyl-L-methionine + phosphate + diphosphate [RHEA:21080]
